Menaquinone biosynthesis in Streptosporangium roseum DSM 43021

Genome GCF_000024865.1 (Actinomycetota); 9 of 12 orthologous groups present.

- MenF, Isochorismate synthase (COG1169; EC 5.4.4.2): SROS_RS19675 (WP_043656117.1, 409 aa)
- MenD, 2-succinyl-5-enolpyruvyl-6-hydroxy-3-cyclohexene-1-carboxylate synthase (COG1165; EC 2.2.1.9): SROS_RS19510 (WP_012890669.1, 551 aa)
- MenH, 2-succinyl-6-hydroxy-2,4-cyclohexadiene-1-carboxylate synthase (COG0596; EC 4.2.99.20): SROS_RS00385 (WP_012886880.1, 282 aa), SROS_RS01485 (WP_245564538.1, 300 aa), SROS_RS01595 (WP_012887118.1, 241 aa), SROS_RS02020 (WP_012887205.1, 271 aa), SROS_RS02115 (WP_012887224.1, 378 aa), SROS_RS02230 (WP_012887246.1, 307 aa), SROS_RS02445 (WP_012887290.1, 602 aa), SROS_RS02550 (WP_012887311.1, 344 aa), SROS_RS02920 (WP_012887387.1, 263 aa), SROS_RS03500 (WP_218919807.1, 339 aa), SROS_RS04830 (WP_012887757.1, 257 aa), SROS_RS04920 (WP_012887777.1, 300 aa), SROS_RS04980 (WP_012887791.1, 304 aa), SROS_RS05465 (WP_012887886.1, 390 aa), SROS_RS05825 (WP_148268964.1, 373 aa), SROS_RS07490 (WP_012888295.1, 241 aa), SROS_RS08145 (WP_012888429.1, 263 aa), SROS_RS09500 (WP_012888699.1, 530 aa), SROS_RS09530 (WP_012888705.1, 263 aa), SROS_RS10265 (WP_012888853.1, 300 aa), SROS_RS12675 (WP_012889331.1, 287 aa), SROS_RS13225 (WP_012889439.1, 258 aa), SROS_RS14405 (WP_012889672.1, 422 aa), SROS_RS15365 (WP_012889861.1, 298 aa), SROS_RS16790 (WP_012890138.1, 306 aa), SROS_RS17215 (WP_012890225.1, 251 aa), SROS_RS17920 (WP_012890361.1, 285 aa), SROS_RS19700 (WP_012890708.1, 248 aa), SROS_RS20065 (WP_012890780.1, 296 aa), SROS_RS21370 (WP_012891024.1, 271 aa), SROS_RS21945 (WP_012891130.1, 271 aa), SROS_RS22325 (WP_012891202.1, 386 aa), SROS_RS22415 (WP_148269642.1, 395 aa), SROS_RS22455 (WP_012891226.1, 348 aa), SROS_RS22550 (WP_012891244.1, 228 aa), SROS_RS22910 (WP_012891304.1, 282 aa), SROS_RS24400 (WP_012891576.1, 247 aa), SROS_RS24625 (WP_043656588.1, 261 aa), SROS_RS24630 (WP_012891621.1, 295 aa), SROS_RS24635 (WP_012891622.1, 368 aa), SROS_RS25065 (WP_012891708.1, 275 aa), SROS_RS25160 (WP_012891726.1, 378 aa), SROS_RS25350 (WP_012891764.1, 292 aa), SROS_RS25460 (WP_012891787.1, 272 aa), SROS_RS25545 (WP_012891805.1, 258 aa), SROS_RS25940 (WP_245564268.1, 276 aa), SROS_RS26095 (WP_012891914.1, 288 aa), SROS_RS27310 (WP_012892153.1, 241 aa), SROS_RS27900 (WP_012892271.1, 306 aa), SROS_RS33455 (WP_043653446.1, 235 aa), SROS_RS33590 (WP_245564367.1, 272 aa), SROS_RS34305 (WP_012893542.1, 580 aa), SROS_RS34845 (WP_012893652.1, 224 aa), SROS_RS35805 (WP_012893836.1, 294 aa), SROS_RS36280 (WP_218919744.1, 240 aa), SROS_RS37235 (WP_012894115.1, 286 aa), SROS_RS38350 (WP_012894341.1, 292 aa), SROS_RS39895 (WP_012894644.1, 267 aa), SROS_RS40430 (WP_012894748.1, 284 aa), SROS_RS40490 (WP_012894760.1, 304 aa), SROS_RS40530 (WP_012894768.1, 290 aa), SROS_RS41135 (WP_012894888.1, 337 aa), SROS_RS41765 (WP_081453341.1, 269 aa), SROS_RS42065 (WP_052317150.1, 223 aa), SROS_RS42290 (WP_012895122.1, 330 aa), SROS_RS42330 (WP_012895130.1, 272 aa), SROS_RS42515 (WP_012895168.1, 254 aa), SROS_RS42795 (WP_012895224.1, 319 aa), SROS_RS44395 (WP_043654235.1, 286 aa), SROS_RS44475 (WP_012895556.1, 283 aa), SROS_RS44480 (WP_245564514.1, 295 aa), SROS_RS44620 (WP_012895587.1, 374 aa), SROS_RS45310 (WP_012895726.1, 259 aa), SROS_RS45670 (WP_012887609.1, 263 aa), SROS_RS47345 (WP_012889371.1, 479 aa)
- MenE/FadK, O-succinylbenzoic acid-CoA ligase (COG0318; EC 6.2.1.26): SROS_RS07040 (WP_012888204.1, 487 aa), SROS_RS07115 (WP_012888219.1, 525 aa), SROS_RS07135 (WP_012888223.1, 528 aa), SROS_RS07425 (WP_012888283.1, 549 aa), SROS_RS09635 (WP_012888725.1, 524 aa), SROS_RS09750 (WP_012888749.1, 534 aa), SROS_RS10150 (WP_012888831.1, 543 aa), SROS_RS10650 (WP_012888930.1, 483 aa), SROS_RS11780 (WP_012889152.1, 1160 aa), SROS_RS15830 (WP_012889951.1, 511 aa), SROS_RS16220 (WP_012890027.1, 925 aa), SROS_RS16875 (WP_012890156.1, 542 aa), SROS_RS19505 (WP_012890668.1, 391 aa), SROS_RS20395 (WP_012890846.1, 534 aa), SROS_RS23640 (WP_012891433.1, 530 aa), SROS_RS24545 (WP_012891605.1, 511 aa), SROS_RS26275 (WP_012891949.1, 459 aa), SROS_RS29325 (WP_012892545.1, 553 aa), SROS_RS30140 (WP_012892701.1, 1307 aa), SROS_RS31690 (WP_012893008.1, 609 aa), SROS_RS31975 (WP_012893064.1, 493 aa), SROS_RS32940 (WP_012893261.1, 492 aa), SROS_RS33010 (WP_012893276.1, 503 aa), SROS_RS34445 (WP_012893572.1, 511 aa), SROS_RS39555 (WP_012894579.1, 522 aa), SROS_RS42630 (WP_012895190.1, 574 aa), SROS_RS46550 (WP_012894327.1, 257 aa), SROS_RS51580 (WP_012895616.1, 647 aa)
- MenB, 1,4-dihydroxy-2-naphthoyl-CoA synthase (COG0447; EC 4.1.3.36): SROS_RS02425 (WP_012887286.1, 307 aa)
- FadM, 1,4-dihydroxy-2-naphthoyl-CoA hydrolase (COG0824; EC 3.1.2.28): SROS_RS24365 (WP_012891570.1, 154 aa), SROS_RS32270 (WP_012893121.1, 142 aa), SROS_RS32840 (WP_012893241.1, 137 aa), SROS_RS33755 (WP_012893429.1, 142 aa), SROS_RS35490 (WP_245564392.1, 141 aa)
- MenA, 1,4-dihydroxy-2-naphthoate polyprenyltransferase (COG1575; EC 2.5.1.74): SROS_RS10360 (WP_012888872.1, 292 aa)
- Add, 6-amino-6-deoxyfutalosine deaminase (COG1816; EC 3.5.4.40): SROS_RS05075 (WP_043651378.1, 348 aa), SROS_RS06145 (WP_012888022.1, 359 aa), SROS_RS10345 (WP_012888869.1, 333 aa), SROS_RS29025 (WP_012892488.1, 342 aa)
- MtnN, Futalosine hydrolase (COG0775; EC 3.2.2.26): SROS_RS30945 (WP_012892858.1, 194 aa), SROS_RS36480 (WP_012893970.1, 296 aa)
Not found in this genome: MenC (COG1441), MqnA (COG1427), MqnD (COG2107)
